D-glycero-D-manno-heptose 7-phosphate biosynthesis in Leptospira noumeaensis

Class: Carbohydrate biosynthesis. Proteins placed by automatic annotation (unreviewed entries).

Sub-pathway: D-glycero-alpha-D-manno-heptose 7-phosphate and D-glycero-beta-D-manno-heptose 7-phosphate from sedoheptulose 7-phosphate
Step 1 of 1: D-sedoheptulose-7-phosphate isomerase (EC 5.3.1.28). Genes: gmhA (EHQ24_03930, A0A4R9IFP8)
  2 D-sedoheptulose 7-phosphate = D-glycero-alpha-D-manno-heptose 7-phosphate + D-glycero-beta-D-manno-heptose 7-phosphate [RHEA:27489]
